# Streptomycin biosynthesis - Leminorella grimontii
KEGG pathway lgb00521
Organism: Leminorella grimontii (Prokaryotes > Bacteria > Enterobacteria > Leminorella)
The steps and any description are KEGG's general ones. This genome's genes are matched to them by orthology.
Only part of this genome's gene assignments is listed here.
Class: Metabolism > Biosynthesis of other secondary metabolites

Streptomycin is an aminocyclitol-aminoglycoside antibiotic produced by Streptomyces griseus. Streptomycin consists of aminocyclitol (streptidine), 6-deoxyhexose (streptose), and N-methyl-L-glucosamine moieties, which are formed by independent biosynthetic pathways. All of the moieties are derived from D-glucose. The streptidine moiety is synthesized via myo-inositol, which is then oxidized at C-1 and transaminated to give scyllo-inosamine. After phosphorylation, the compound is transamidinated by arginine. The same procedure is repeated at the C-3 position. The streptose moiety is made from D-glucose via a dTDP-glucose pathway. The exact biosynthetic route for the N-methyl-L-glucosamine moiety is unknown, though the biosynthetic gene cluster have been proposed.

dTDP-L-Rha biosynthesis, Glc-1P => dTDP-L-Rha (module M00793, complete in this genome):
1) D-Glucose 1-phosphate => dTDP-glucose. dTTP + D-Glucose 1-phosphate <=> Diphosphate + dTDP-glucose (R02328, EC 2.7.7.24). Catalysed by glucose-1-phosphate thymidylyltransferase: rfbA (V8L73_18990).
2) dTDP-glucose => dTDP-4-oxo-6-deoxy-D-glucose. dTDP-glucose <=> dTDP-4-oxo-6-deoxy-D-glucose + H2O (R06513, EC 4.2.1.46). Catalysed by dTDP-glucose 4,6-dehydratase: rffG (V8L73_18995).
3) dTDP-4-oxo-6-deoxy-D-glucose <=> dTDP-4-dehydro-beta-L-rhamnose (R06514, EC 5.1.3.13). Catalysed by dTDP-4-dehydrorhamnose 3,5-epimerase: rfbC (V8L73_05325).
4) dTDP-4-dehydro-beta-L-rhamnose => dTDP-L-rhamnose. dTDP-L-rhamnose + NADP+ <=> dTDP-4-dehydro-beta-L-rhamnose + NADPH + H+ (R02777, EC 1.1.1.133). Catalysed by dTDP-4-dehydrorhamnose reductase: rfbD (V8L73_05320).

Further reactions:
  D-Glucose 1-phosphate <=> D-Glucose 6-phosphate (R08639, EC 5.4.2.2). Catalysed by phosphoglucomutase: pgm (V8L73_11880).
  1D-myo-Inositol 3-phosphate => myo-Inositol. 1D-myo-Inositol 3-phosphate + H2O <=> myo-Inositol + Orthophosphate (R01187, EC 3.1.3.25). Catalysed by myo-inositol-1(or 4)-monophosphatase: suhB (V8L73_04560).

Modules complete in this genome:
  dTDP-L-Rha biosynthesis, Glc-1P => dTDP-L-Rha (M00793)
